Coenzyme metabolism > iron-sulfur cluster assembly machinery > mitochondrial ISC system > assembly phase > frataxin
Salvia bowleyana, MapMan bin assignment (PLAZA 5.0)

Identifier: 7.11.2.1.3
Parent bin: Coenzyme metabolism > iron-sulfur cluster assembly machinery > mitochondrial ISC system > assembly phase

Genes assigned to this bin (3):
- SalBow6G6406
- SalBow1G8148
- SalBow1G3361
